# Amino acid metabolism > shikimate group amino acid biosynthesis > tryptophan > tryptophan synthase heterodimer

Organism: Chenopodium quinoa
Source: MapMan bin assignment (MapMan store resource 546)

Amino acid metabolism > shikimate group amino acid biosynthesis > tryptophan > tryptophan synthase heterodimer > subunit alpha (2):
aur62011950-ra, aur62032264-ra

Amino acid metabolism > shikimate group amino acid biosynthesis > tryptophan > tryptophan synthase heterodimer > subunit beta (2):
aur62015700-ra aur62020505-ra

Identifier: 4.5.3.5
Parent bin: Amino acid metabolism > shikimate group amino acid biosynthesis > tryptophan
Child terms with annotated genes: Amino acid metabolism > shikimate group amino acid biosynthesis > tryptophan > tryptophan synthase heterodimer > subunit alpha (2); Amino acid metabolism > shikimate group amino acid biosynthesis > tryptophan > tryptophan synthase heterodimer > subunit beta (2)
